Linoleic acid metabolism - Molossus molossus (Pallas's mastiff bat)
KEGG pathway mmf00591
Organism: Molossus molossus (Pallas's mastiff bat) (Eukaryotes > Animals > Mammals > Chiroptera)
Derived from the reference map by orthology, which does not show that the pathway is active here.
Class: Metabolism > Lipid metabolism

## Reactions
  Phosphatidylcholine => Linoleate. Phosphatidylcholine + H2O <=> 1-Acyl-sn-glycero-3-phosphocholine + Linoleate (R07064, EC 3.1.1.4). Catalysed by secretory phospholipase A2: PLA2G1B (118640229), PLA2G3 (118640414), 118626499, 118626618, PLA2G2F (118626821), PLA2G2C (118626975), PLA2G2D (118627023), 118642127, PLA2G12B (118632582), PLA2G12A (118639782); phospholipase B1, membrane-associated: PLB1 (118631126); cytosolic phospholipase A2: PLA2G4D (118641275), PLA2G4E (118634813), PLA2G4B (118628856), PLA2G4F (118637733), PLA2G4A (118638018); calcium-independent phospholipase A2: PLA2G6 (118623893); HRAS-like suppressor 3: PLAAT2 (118628213), 118628214.
  Linoleate => (9Z,11E)-(13S)-13-Hydroperoxyoctadeca-9,11-dienoic acid. Linoleate + Oxygen <=> (9Z,11E)-(13S)-13-Hydroperoxyoctadeca-9,11-dienoic acid (R03626, EC 1.13.11.33). Catalysed by arachidonate 15-lipoxygenase: ALOX15 (118634572).
  Linoleate => 9(10)-EpOME. Linoleate + Oxygen + NADPH + H+ <=> 9(10)-EpOME + NADP+ + H2O (R07055, EC 1.14.14.1, 1.14.14.-). Catalysed by cytochrome P450 family 1 subfamily A2: 118637248; cytochrome P450 family 2 subfamily C: 118632707, 118632032; cytochrome P450 family 2 subfamily E1: 118632687; cytochrome P450 family 2 subfamily J: 118627182; cytochrome P450 family 3 subfamily A: 118641936, 118642420.
  Linoleate => 12(13)-EpOME. Linoleate + Oxygen + NADPH + H+ <=> 12(13)-EpOME + NADP+ + H2O (R07056, EC 1.14.14.1, 1.14.14.-). Catalysed by cytochrome P450 family 1 subfamily A2: 118637248; cytochrome P450 family 2 subfamily C: 118632707, 118632032; cytochrome P450 family 2 subfamily E1: 118632687; cytochrome P450 family 2 subfamily J: 118627182; cytochrome P450 family 3 subfamily A: 118641936, 118642420.
